A KEGG organism pathway
Organism: Halobacterium hubeiense (Prokaryotes > Archaea > Methanobacteriota > Halobacterium)
Projected from a reference pathway through KEGG orthologs, so not all of it need apply to this organism.

## Reactions
* trans-3-Hydroxycinnamate => trans-2,3-Dihydroxycinnamate. trans-3-Hydroxycinnamate + Oxygen + NADH + H+ <=> trans-2,3-Dihydroxycinnamate + H2O + NAD+ (R06787, EC 1.14.13.127). Catalysed by 3-(3-hydroxy-phenyl)propionate hydroxylase: Hhub_2446.
* (3S)-3-Hydroxyadipyl-CoA => 3-Oxoadipyl-CoA. (3S)-3-Hydroxyadipyl-CoA + NAD+ <=> 3-Oxoadipyl-CoA + NADH + H+ (R06941, EC 1.1.1.157). Catalysed by 3-hydroxybutyryl-CoA dehydrogenase: hbd1 (Hhub_1976).
* 3-(3-Hydroxyphenyl)propanoic acid => 3-(2,3-Dihydroxyphenyl)propanoate. 3-(3-Hydroxyphenyl)propanoic acid + Oxygen + NADH + H+ <=> 3-(2,3-Dihydroxyphenyl)propanoate + H2O + NAD+ (R06786, EC 1.14.13.127). Catalysed by 3-(3-hydroxy-phenyl)propionate hydroxylase: Hhub_2446.
* Phenylpyruvate <=> L-Phenylalanine. L-Phenylalanine + 2-Oxoglutarate <=> Phenylpyruvate + L-Glutamate (R00694, EC 2.6.1.1, 2.6.1.9). Catalysed by aspartate aminotransferase: aspC3 (Hhub_1674), aspC2 (Hhub_1814), aspC6 (Hhub_2403); histidinol-phosphate aminotransferase: hisC (Hhub_2231).
* L-Phenylalanine => 2-Phenylacetamide. L-Phenylalanine + Oxygen <=> 2-Phenylacetamide + CO2 (R00698, EC 1.11.1.21). Catalysed by catalase-peroxidase: katG (Hhub_3283).
* Phenylethyl alcohol <=> Phenylacetaldehyde. Phenylethyl alcohol + NAD+ <=> Phenylacetaldehyde + NADH + H+ (R02611, EC 1.1.1.90). Catalysed by aryl-alcohol dehydrogenase: Hhub_4081.

The pathway described above: Phenylalanine metabolism - Halobacterium hubeiense
KEGG pathway hhb00360
Class: Metabolism > Amino acid metabolism
